Zpz_sc01017.1.g00160.1.sm.mk targets (part 1 of 2)
Zoysia pacifica, PlantRegMap

Genes with the motif in their promoter (1012):
Zpz_sc00289.1.g00360.1.es.mkhc, Zpz_sc00511.1.g00080.1.sm.mkhc, Zpz_sc00529.1.g00310.1.sm.mk, Zpz_sc02870.1.g00090.1.sm.mkhc, Zpz_sc05103.1.g00010.1.am.mk, Zpz_sc02894.1.g00040.1.sm.mkhc, Zpz_sc00084.1.g00130.1.am.mk, Zpz_sc01188.1.g00140.1.sm.mkhc, Zpz_sc00120.1.g00190.1.sm.mk, Zpz_sc01271.1.g00090.1.sm.mkhc, Zpz_sc00111.1.g00130.1.sm.mkhc, Zpz_sc00929.1.g00110.1.am.mk, Zpz_sc00046.1.g00690.1.sm.mkhc, Zpz_sc05663.1.g00020.1.sm.mk, Zpz_sc02452.1.g00020.1.sm.mkhc, Zpz_sc00847.1.g00150.1.am.mk, Zpz_sc01296.1.g00040.1.sm.mkhc, Zpz_sc02109.1.g00050.1.sm.mk, Zpz_sc00174.1.g00610.1.sm.mk, Zpz_sc01561.1.g00040.1.sm.mk, Zpz_sc00068.1.g00390.1.sm.mk, Zpz_sc03922.1.g00040.1.am.mkhc, Zpz_sc00591.1.g00220.1.am.mkhc, Zpz_sc00190.1.g00180.1.am.mk, Zpz_sc01482.1.g00100.1.am.mk,
Zpz_sc00635.1.g00300.1.am.mk, Zpz_sc00598.1.g00260.1.sm.mk, Zpz_sc00013.1.g01070.1.sm.mkhc, Zpz_sc00532.1.g00330.1.sm.mkhc, Zpz_sc06357.1.g00010.1.am.mk, Zpz_sc00615.1.g00140.1.sm.mk, Zpz_sc00313.1.g00410.1.sm.mk, Zpz_sc01455.1.g00180.1.sm.mk, Zpz_sc00933.1.g00150.1.am.mkhc, Zpz_sc00036.1.g00660.1.sm.mk, Zpz_sc00835.1.g00060.1.sm.mkhc, Zpz_sc01134.1.g00060.1.am.mk, Zpz_sc00158.1.g00230.1.am.mk, Zpz_sc00550.1.g00050.1.sm.mkhc, Zpz_sc02799.1.g00040.1.sm.mkhc, Zpz_sc02436.1.g00020.1.sm.mk, Zpz_sc06035.1.g00010.1.am.mkhc, Zpz_sc01885.1.g00040.1.sm.mkhc, Zpz_sc00087.1.g00320.1.am.mk, Zpz_sc02927.1.g00010.1.sm.mkhc, Zpz_sc00692.1.g00030.1.am.mkhc, Zpz_sc04496.1.g00010.1.am.mk, Zpz_sc02028.1.g00050.1.am.mkhc, Zpz_sc00339.1.g00120.1.sm.mkhc, Zpz_sc00966.1.g00220.1.am.mk,
Zpz_sc01388.1.g00090.1.am.mk, Zpz_sc00330.1.g00120.1.am.mk, Zpz_sc00117.1.g00380.1.am.mk, Zpz_sc00066.1.g00090.1.sm.mk, Zpz_sc00062.1.g00170.1.sm.mkhc, Zpz_sc00234.1.g00570.1.sm.mkhc, Zpz_sc00263.1.g00340.1.sm.mkhc, Zpz_sc01023.1.g00030.1.sm.mkhc, Zpz_sc02540.1.g00050.1.am.mk, Zpz_sc00907.1.g00310.1.sm.mk, Zpz_sc00242.1.g00070.1.am.mkhc, Zpz_sc01283.1.g00100.1.am.mk, Zpz_sc00016.1.g00870.1.sm.mkhc, Zpz_sc00242.1.g00060.1.am.mkhc, Zpz_sc02329.1.g00030.1.am.mk, Zpz_sc02558.1.g00040.1.sm.mkhc, Zpz_sc00812.1.g00180.1.am.mk, Zpz_sc04624.1.g00050.1.am.mk, Zpz_sc00238.1.g00530.1.am.mk, Zpz_sc02006.1.g00050.1.am.mk, Zpz_sc01506.1.g00100.1.sm.mkhc, Zpz_sc03154.1.g00020.1.am.mk, Zpz_sc02284.1.g00050.1.am.mk, Zpz_sc00315.1.g00320.1.am.mk, Zpz_sc00398.1.g00260.1.sm.mk,
Zpz_sc00995.1.g00150.1.am.mk, Zpz_sc03060.1.g00100.1.am.mk, Zpz_sc06100.1.g00020.1.sm.mkhc, Zpz_sc00013.1.g01150.1.am.mk, Zpz_sc04084.1.g00010.1.am.mk, Zpz_sc01951.1.g00100.1.am.mk, Zpz_sc00448.1.g00030.1.am.mkhc, Zpz_sc00865.1.g00030.1.am.mkhc, Zpz_sc00304.1.g00320.1.am.mk, Zpz_sc00187.1.g00370.1.es.mkhc, Zpz_sc00577.1.g00080.1.sm.mk, Zpz_sc04984.1.g00020.1.am.mk, Zpz_sc00190.1.g00070.1.am.mk, Zpz_sc03353.1.g00010.1.am.mk, Zpz_sc04246.1.g00020.1.sm.mkhc, Zpz_sc01011.1.g00100.1.sm.mk, Zpz_sc00616.1.g00100.1.sm.mk, Zpz_sc00172.1.g00140.1.am.mk, Zpz_sc00348.1.g00060.1.am.mk, Zpz_sc00649.1.g00160.1.am.mk, Zpz_sc00002.1.g00400.1.sm.mkhc, Zpz_sc02448.1.g00060.1.am.mk, Zpz_sc00546.1.g00190.1.am.mk, Zpz_sc00668.1.g00180.1.sm.mk, Zpz_sc04034.1.g00010.1.sm.mk,
Zpz_sc00721.1.g00240.1.sm.mkhc, Zpz_sc00452.1.g00240.1.am.mk, Zpz_sc00120.1.g00180.1.am.mk, Zpz_sc00006.1.g00100.1.am.mk, Zpz_sc02389.1.g00030.1.am.mk, Zpz_sc00372.1.g00260.1.sm.mkhc, Zpz_sc00843.1.g00290.1.am.mk, Zpz_sc00029.1.g00550.1.sm.mk, Zpz_sc01738.1.g00040.1.sm.mkhc, Zpz_sc00346.1.g00410.1.sm.mk, Zpz_sc00977.1.g00010.1.sm.mk, Zpz_sc01165.1.g00230.1.sm.mk, Zpz_sc02082.1.g00100.1.sm.mkhc, Zpz_sc00397.1.g00030.1.am.mk, Zpz_sc00248.1.g00120.1.am.mk, Zpz_sc01466.1.g00020.1.am.mk, Zpz_sc01898.1.g00050.1.am.mk, Zpz_sc00732.1.g00100.1.sm.mkhc, Zpz_sc04834.1.g00010.1.am.mk, Zpz_sc00646.1.g00100.1.am.mkhc, Zpz_sc01263.1.g00060.1.am.mk, Zpz_sc01782.1.g00140.1.am.mkhc, Zpz_sc02144.1.g00150.1.am.mk, Zpz_sc02618.1.g00080.1.am.mk, Zpz_sc01892.1.g00030.1.sm.mk,
Zpz_sc01049.1.g00070.1.am.mk, Zpz_sc00350.1.g00200.1.am.mk, Zpz_sc00523.1.g00140.1.am.mk, Zpz_sc04051.1.g00010.1.am.mkhc, Zpz_sc01694.1.g00210.1.am.mk, Zpz_sc00041.1.g00230.1.am.mk, Zpz_sc01089.1.g00110.1.sm.mkhc, Zpz_sc00412.1.g00190.1.am.mkhc, Zpz_sc02100.1.g00070.1.sm.mkhc, Zpz_sc01084.1.g00130.1.am.mkhc, Zpz_sc00394.1.g00200.1.sm.mkhc, Zpz_sc03849.1.g00040.1.am.mk, Zpz_sc00050.1.g00850.1.sm.mk, Zpz_sc06303.1.g00030.1.am.mk, Zpz_sc00445.1.g00150.1.sm.mkhc, Zpz_sc01220.1.g00010.1.sm.mk, Zpz_sc00538.1.g00010.1.sm.mkhc, Zpz_sc01372.1.g00040.1.am.mk, Zpz_sc05325.1.g00010.1.sm.mkhc, Zpz_sc00692.1.g00040.1.sm.mkhc, Zpz_sc00165.1.g00160.1.sm.mkhc, Zpz_sc02552.1.g00010.1.am.mk, Zpz_sc01856.1.g00060.1.am.mk, Zpz_sc00482.1.g00190.1.am.mkhc, Zpz_sc04209.1.g00040.1.am.mk,
Zpz_sc00004.1.g00360.1.sm.mkhc, Zpz_sc00228.1.g00090.1.am.mk, Zpz_sc00875.1.g00030.1.sm.mkhc, Zpz_sc02378.1.g00070.1.sm.mk, Zpz_sc00690.1.g00160.1.am.mk, Zpz_sc02372.1.g00120.1.am.mkhc, Zpz_sc01022.1.g00080.1.sm.mkhc, Zpz_sc02217.1.g00020.1.am.mk, Zpz_sc02019.1.g00020.1.am.mk, Zpz_sc01276.1.g00210.1.am.mk, Zpz_sc00587.1.g00030.1.sm.mk, Zpz_sc08226.1.g00010.1.am.mk, Zpz_sc00007.1.g01720.1.sm.mkhc, Zpz_sc02632.1.g00070.1.sm.mkhc, Zpz_sc00788.1.g00100.1.am.mk, Zpz_sc02047.1.g00080.1.am.mk, Zpz_sc01262.1.g00050.1.sm.mk, Zpz_sc00422.1.g00110.1.sm.mkhc, Zpz_sc01954.1.g00100.1.sm.mkhc, Zpz_sc04433.1.g00010.1.am.mk, Zpz_sc03231.1.g00060.1.sm.mkhc, Zpz_sc00664.1.g00050.1.am.mk, Zpz_sc01796.1.g00120.1.am.mk, Zpz_sc00315.1.g00310.1.am.mk, Zpz_sc00932.1.g00150.1.sm.mk,
Zpz_sc00854.1.g00270.1.sm.mkhc, Zpz_sc01189.1.g00030.1.am.mkhc, Zpz_sc01089.1.g00070.1.sm.mkhc, Zpz_sc00851.1.g00300.1.sm.mkhc, Zpz_sc02161.1.g00010.1.am.mk, Zpz_sc02465.1.g00030.1.sm.mk, Zpz_sc01627.1.g00200.1.am.mk, Zpz_sc02431.1.g00140.1.sm.mk, Zpz_sc02235.1.g00120.1.sm.mkhc, Zpz_sc03459.1.g00030.1.am.mk, Zpz_sc00211.1.g00150.1.sm.mkhc, Zpz_sc00782.1.g00050.1.sm.mk, Zpz_sc03262.1.g00070.1.sm.mk, Zpz_sc01509.1.g00080.1.sm.mk, Zpz_sc00191.1.g00050.1.am.mk, Zpz_sc00314.1.g00190.1.sm.mk, Zpz_sc00001.1.g00660.1.am.mkhc, Zpz_sc00782.1.g00230.1.am.mk, Zpz_sc00002.1.g01300.1.am.mkhc, Zpz_sc00498.1.g00020.1.am.mk, Zpz_sc00001.1.g02810.1.sm.mk, Zpz_sc00275.1.g00080.1.am.mk, Zpz_sc00031.1.g00540.1.sm.mkhc, Zpz_sc00360.1.g00220.1.am.mk, Zpz_sc04000.1.g00040.1.sm.mkhc,
Zpz_sc00076.1.g00040.1.am.mk, Zpz_sc00237.1.g00250.1.sm.mk, Zpz_sc02451.1.g00010.1.am.mk, Zpz_sc03264.1.g00070.1.am.mkhc, Zpz_sc05700.1.g00020.1.am.mk, Zpz_sc01382.1.g00040.1.am.mk, Zpz_sc02694.1.g00030.1.sm.mkhc, Zpz_sc00495.1.g00490.1.sm.mkhc, Zpz_sc00399.1.g00030.1.am.mk, Zpz_sc03328.1.g00110.1.am.mkhc, Zpz_sc01132.1.g00130.1.sm.mkhc, Zpz_sc00365.1.g00030.1.sm.mkhc, Zpz_sc00291.1.g00080.1.sm.mkhc, Zpz_sc03214.1.g00010.1.am.mkhc, Zpz_sc00314.1.g00180.1.am.mk, Zpz_sc02369.1.g00030.1.am.mkhc, Zpz_sc00119.1.g00540.1.sm.mk, Zpz_sc02050.1.g00130.1.sm.mkhc, Zpz_sc00117.1.g00360.1.sm.mk, Zpz_sc00476.1.g00170.1.sm.mk, Zpz_sc01431.1.g00250.1.sm.mkhc, Zpz_sc00839.1.g00010.1.am.mk, Zpz_sc00050.1.g00250.1.sm.mkhc, Zpz_sc01346.1.g00110.1.sm.mk, Zpz_sc00924.1.g00150.1.sm.mkhc,
Zpz_sc00436.1.g00150.1.sm.mkhc, Zpz_sc01709.1.g00100.1.am.mk, Zpz_sc00150.1.g00160.1.am.mk, Zpz_sc01689.1.g00110.1.sm.mk, Zpz_sc00865.1.g00230.1.sm.mk, Zpz_sc01976.1.g00080.1.sm.mk, Zpz_sc00055.1.g00340.1.sm.mkhc, Zpz_sc00499.1.g00020.1.sm.mk, Zpz_sc00792.1.g00060.1.sm.mk, Zpz_sc04313.1.g00010.1.am.mk, Zpz_sc00817.1.g00060.1.am.mk, Zpz_sc00661.1.g00090.1.sm.mkhc, Zpz_sc00140.1.g00080.1.sm.mk, Zpz_sc03039.1.g00010.1.am.mkhc, Zpz_sc00251.1.g00200.1.sm.mkhc, Zpz_sc01125.1.g00110.1.sm.mkhc, Zpz_sc00843.1.g00130.1.am.mk, Zpz_sc00368.1.g00220.1.am.mk, Zpz_sc00789.1.g00070.1.sm.mk, Zpz_sc00086.1.g00730.1.am.mk, Zpz_sc01668.1.g00020.1.sm.mkhc, Zpz_sc05457.1.g00010.1.sm.mkhc, Zpz_sc04626.1.g00010.1.am.mk, Zpz_sc01684.1.g00070.1.sm.mkhc, Zpz_sc00060.1.g00130.1.am.mk,
Zpz_sc00476.1.g00100.1.sm.mk, Zpz_sc01191.1.g00070.1.am.mk, Zpz_sc03475.1.g00050.1.am.mkhc, Zpz_sc00024.1.g00190.1.sm.mkhc, Zpz_sc00387.1.g00180.1.am.mk, Zpz_sc01011.1.g00150.1.sm.mkhc, Zpz_sc02761.1.g00020.1.am.mkhc, Zpz_sc02399.1.g00070.1.am.mkhc, Zpz_sc02986.1.g00080.1.am.mk, Zpz_sc04151.1.g00030.1.sm.mkhc, Zpz_sc00510.1.g00120.1.sm.mkhc, Zpz_sc00274.1.g00120.1.sm.mkhc, Zpz_sc00275.1.g00490.1.am.mkhc, Zpz_sc05437.1.g00010.1.am.mk, Zpz_sc04979.1.g00010.1.am.mk, Zpz_sc00097.1.g00720.1.am.mkhc, Zpz_sc01167.1.g00020.1.sm.mk, Zpz_sc01029.1.g00110.1.am.mkhc, Zpz_sc00197.1.g00170.1.sm.mkhc, Zpz_sc02547.1.g00090.1.sm.mkhc, Zpz_sc00476.1.g00370.1.am.mk, Zpz_sc00370.1.g00290.1.sm.mkhc, Zpz_sc01587.1.g00040.1.sm.mk, Zpz_sc00793.1.g00150.1.sm.mk, Zpz_sc00146.1.g00440.1.am.mk,
Zpz_sc02370.1.g00090.1.am.mk, Zpz_sc00865.1.g00080.1.sm.mkhc, Zpz_sc00257.1.g00490.1.am.mk, Zpz_sc00577.1.g00050.1.sm.mk, Zpz_sc01403.1.g00010.1.am.mk, Zpz_sc00027.1.g01050.1.am.mk, Zpz_sc01827.1.g00050.1.sm.mk, Zpz_sc04507.1.g00010.1.am.mk, Zpz_sc01761.1.g00070.1.sm.mk, Zpz_sc00104.1.g00700.1.sm.mkhc, Zpz_sc00013.1.g00430.1.sm.mk, Zpz_sc01143.1.g00200.1.sm.mk, Zpz_sc01650.1.g00020.1.sm.mkhc, Zpz_sc00716.1.g00160.1.sm.mkhc, Zpz_sc01069.1.g00010.1.sm.mkhc, Zpz_sc00657.1.g00170.1.am.mk, Zpz_sc04359.1.g00030.1.am.mk, Zpz_sc00636.1.g00090.1.sm.mk, Zpz_sc00113.1.g00030.1.am.mk, Zpz_sc00413.1.g00150.1.am.mk, Zpz_sc00212.1.g00040.1.am.mk, Zpz_sc01796.1.g00110.1.sm.mkhc, Zpz_sc00234.1.g00010.1.am.mk, Zpz_sc00008.1.g01090.1.sm.mk, Zpz_sc00646.1.g00150.1.sm.mkhc,
Zpz_sc02400.1.g00140.1.am.mk, Zpz_sc00077.1.g00260.1.sm.mk, Zpz_sc00714.1.g00120.1.sm.mk, Zpz_sc01003.1.g00090.1.sm.mk, Zpz_sc02632.1.g00060.1.sm.mkhc, Zpz_sc00447.1.g00030.1.sm.mk, Zpz_sc00077.1.g00470.1.sm.mkhc, Zpz_sc01020.1.g00080.1.am.mk, Zpz_sc01139.1.g00090.1.am.mk, Zpz_sc00138.1.g00260.1.am.mk, Zpz_sc01129.1.g00050.1.sm.mk, Zpz_sc00016.1.g01070.1.am.mk, Zpz_sc02465.1.g00050.1.am.mk, Zpz_sc00690.1.g00240.1.sm.mkhc, Zpz_sc02763.1.g00080.1.sm.mkhc, Zpz_sc00419.1.g00230.1.sm.mkhc, Zpz_sc01348.1.g00040.1.sm.mkhc, Zpz_sc00628.1.g00060.1.am.mk, Zpz_sc00210.1.g00300.1.am.mk, Zpz_sc00777.1.g00180.1.sm.mkhc, Zpz_sc00876.1.g00180.1.am.mk, Zpz_sc02255.1.g00050.1.am.mk, Zpz_sc02254.1.g00080.1.am.mkhc, Zpz_sc01957.1.g00080.1.am.mk, Zpz_sc00001.1.g00950.1.sm.mkhc,
Zpz_sc02461.1.g00100.1.am.mk, Zpz_sc00112.1.g00090.1.sm.mk, Zpz_sc00284.1.g00250.1.sm.mkhc, Zpz_sc00020.1.g01080.1.sm.mkhc, Zpz_sc02696.1.g00070.1.am.mk, Zpz_sc00189.1.g00040.1.sm.mkhc, Zpz_sc00871.1.g00120.1.am.mk, Zpz_sc03315.1.g00020.1.sm.mkhc, Zpz_sc02600.1.g00120.1.sm.mkhc, Zpz_sc08722.1.g00010.1.am.mk, Zpz_sc02448.1.g00130.1.sm.mkhc, Zpz_sc00627.1.g00410.1.sm.mkhc, Zpz_sc03264.1.g00060.1.sm.mkhc, Zpz_sc03217.1.g00010.1.am.mk, Zpz_sc00372.1.g00250.1.es.mkhc, Zpz_sc00554.1.g00170.1.sm.mkhc, Zpz_sc00546.1.g00360.1.sm.mk, Zpz_sc00896.1.g00220.1.sm.mk, Zpz_sc01778.1.g00070.1.am.mk, Zpz_sc02072.1.g00110.1.am.mkhc, Zpz_sc01583.1.g00020.1.am.mk, Zpz_sc00360.1.g00230.1.am.mk, Zpz_sc04112.1.g00020.1.sm.mkhc, Zpz_sc03359.1.g00080.1.am.mk, Zpz_sc01119.1.g00030.1.sm.mkhc,
Zpz_sc00349.1.g00010.1.am.mkhc, Zpz_sc00134.1.g00440.1.am.mk, Zpz_sc00043.1.g00490.1.am.mk, Zpz_sc01082.1.g00100.1.am.mk, Zpz_sc01957.1.g00090.1.am.mk, Zpz_sc01247.1.g00100.1.am.mkhc, Zpz_sc02109.1.g00060.1.sm.mkhc, Zpz_sc02748.1.g00050.1.am.mk, Zpz_sc00418.1.g00050.1.am.mk, Zpz_sc06802.1.g00010.1.am.mk, Zpz_sc02696.1.g00080.1.sm.mk, Zpz_sc00984.1.g00090.1.es.mkhc, Zpz_sc00556.1.g00150.1.sm.mkhc, Zpz_sc00008.1.g00020.1.sm.mkhc, Zpz_sc00825.1.g00010.1.am.mk, Zpz_sc00338.1.g00280.1.am.mk, Zpz_sc01188.1.g00050.1.am.mk, Zpz_sc04209.1.g00030.1.sm.mkhc, Zpz_sc02340.1.g00070.1.sm.mkhc, Zpz_sc00062.1.g00660.1.am.mk, Zpz_sc00553.1.g00130.1.am.mk, Zpz_sc00068.1.g00400.1.sm.mkhc, Zpz_sc00501.1.g00140.1.sm.mkhc, Zpz_sc00854.1.g00260.1.am.mk, Zpz_sc01129.1.g00060.1.sm.mk,
Zpz_sc00093.1.g00060.1.sm.mk, Zpz_sc00391.1.g00180.1.sm.mk, Zpz_sc00907.1.g00150.1.sm.mk, Zpz_sc01437.1.g00200.1.sm.mkhc, Zpz_sc00004.1.g00350.1.sm.mk, Zpz_sc00911.1.g00280.1.am.mk, Zpz_sc01326.1.g00030.1.am.mk, Zpz_sc00951.1.g00060.1.sm.mkhc, Zpz_sc01003.1.g00070.1.sm.mk, Zpz_sc00970.1.g00080.1.sm.mkhc, Zpz_sc00194.1.g00430.1.sm.mk, Zpz_sc00943.1.g00030.1.am.mk, Zpz_sc03052.1.g00060.1.am.mkhc, Zpz_sc00938.1.g00160.1.sm.mkhc, Zpz_sc02695.1.g00060.1.am.mk, Zpz_sc02695.1.g00050.1.sm.mkhc, Zpz_sc03826.1.g00030.1.sm.mk, Zpz_sc02984.1.g00010.1.es.mkhc, Zpz_sc02202.1.g00080.1.am.mk, Zpz_sc00973.1.g00100.1.am.mk, Zpz_sc01671.1.g00010.1.sm.mkhc, Zpz_sc03629.1.g00070.1.am.mk, Zpz_sc00181.1.g00270.1.sm.mkhc, Zpz_sc03517.1.g00030.1.am.mkhc, Zpz_sc05234.1.g00020.1.sm.mkhc,
Zpz_sc01568.1.g00060.1.sm.mkhc, Zpz_sc03810.1.g00010.1.sm.mk, Zpz_sc00875.1.g00040.1.am.mkhc, Zpz_sc00036.1.g00010.1.am.mk, Zpz_sc00670.1.g00260.1.sm.mkhc, Zpz_sc00337.1.g00290.1.sm.mkhc, Zpz_sc01668.1.g00090.1.am.mk, Zpz_sc01086.1.g00240.1.sm.mk, Zpz_sc01527.1.g00040.1.sm.mkhc, Zpz_sc00001.1.g02260.1.sm.mkhc, Zpz_sc00360.1.g00270.1.sm.mk, Zpz_sc00418.1.g00220.1.sm.mkhc, Zpz_sc02977.1.g00010.1.sm.mkhc, Zpz_sc01095.1.g00200.1.am.mkhc, Zpz_sc01923.1.g00100.1.am.mk, Zpz_sc03359.1.g00040.1.sm.mk, Zpz_sc00499.1.g00100.1.sm.mk, Zpz_sc00251.1.g00240.1.sm.mkhc, Zpz_sc02641.1.g00010.1.am.mk, Zpz_sc00859.1.g00090.1.am.mkhc, Zpz_sc00035.1.g00560.1.am.mk, Zpz_sc00009.1.g00030.1.am.mk, Zpz_sc02258.1.g00080.1.sm.mkhc, Zpz_sc00721.1.g00300.1.sm.mk, Zpz_sc01307.1.g00170.1.am.mk,
Zpz_sc00405.1.g00220.1.sm.mkhc, Zpz_sc02121.1.g00020.1.am.mk, Zpz_sc01643.1.g00050.1.sm.mkhc, Zpz_sc00025.1.g00170.1.sm.mk, Zpz_sc00169.1.g00430.1.am.mk, Zpz_sc00686.1.g00070.1.sm.mk, Zpz_sc00630.1.g00110.1.am.mkhc, Zpz_sc04671.1.g00060.1.am.mk, Zpz_sc03176.1.g00010.1.am.mk, Zpz_sc01681.1.g00030.1.sm.mkhc, Zpz_sc01761.1.g00060.1.am.mk, Zpz_sc00363.1.g00120.1.sm.mk, Zpz_sc00108.1.g00570.1.sm.mkhc, Zpz_sc02449.1.g00040.1.sm.mkhc, Zpz_sc01019.1.g00290.1.sm.mk, Zpz_sc00481.1.g00040.1.sm.mkhc, Zpz_sc00812.1.g00240.1.sm.mkhc, Zpz_sc00924.1.g00060.1.sm.mk, Zpz_sc03369.1.g00020.1.am.mk, Zpz_sc02098.1.g00100.1.am.mk, Zpz_sc01367.1.g00030.1.am.mk, Zpz_sc00861.1.g00070.1.sm.mkhc, Zpz_sc05640.1.g00010.1.am.mk, Zpz_sc01311.1.g00010.1.am.mk, Zpz_sc02209.1.g00070.1.sm.mkhc,
Zpz_sc00032.1.g00340.1.am.mk, Zpz_sc01365.1.g00150.1.sm.mkhc, Zpz_sc00333.1.g00150.1.am.mk, Zpz_sc00245.1.g00310.1.am.mkhc, Zpz_sc02839.1.g00110.1.am.mk, Zpz_sc00807.1.g00170.1.am.mk, Zpz_sc00132.1.g00070.1.am.mk, Zpz_sc00138.1.g00170.1.am.mk, Zpz_sc00890.1.g00210.1.sm.mk, Zpz_sc04210.1.g00010.1.sm.mkhc, Zpz_sc00472.1.g00120.1.am.mk, Zpz_sc00511.1.g00030.1.sm.mkhc, Zpz_sc04515.1.g00050.1.sm.mkhc, Zpz_sc05026.1.g00010.1.am.mk, Zpz_sc00890.1.g00200.1.sm.mkhc, Zpz_sc00077.1.g00170.1.sm.mk, Zpz_sc00529.1.g00180.1.am.mk, Zpz_sc00108.1.g00060.1.sm.mk, Zpz_sc00470.1.g00290.1.sm.mkhc, Zpz_sc07071.1.g00010.1.am.mk, Zpz_sc00919.1.g00250.1.am.mk, Zpz_sc01710.1.g00110.1.sm.mkhc, Zpz_sc00330.1.g00110.1.sm.mkhc, Zpz_sc01034.1.g00100.1.am.mkhc, Zpz_sc02296.1.g00090.1.am.mk,
Zpz_sc01819.1.g00100.1.sm.mkhc, Zpz_sc01309.1.g00090.1.sm.mkhc, Zpz_sc00872.1.g00080.1.am.mk, Zpz_sc00283.1.g00170.1.sm.mkhc, Zpz_sc00052.1.g00300.1.am.mkhc, Zpz_sc00003.1.g01280.1.am.mk, Zpz_sc00663.1.g00140.1.sm.mkhc, Zpz_sc00923.1.g00150.1.am.mkhc, Zpz_sc00001.1.g01580.1.am.mk, Zpz_sc00788.1.g00040.1.sm.mk, Zpz_sc00865.1.g00240.1.sm.mkhc, Zpz_sc02571.1.g00030.1.sm.mkhc, Zpz_sc00646.1.g00160.1.sm.mk, Zpz_sc02879.1.g00020.1.am.mk, Zpz_sc00206.1.g00540.1.am.mk, Zpz_sc00315.1.g00350.1.sm.mk, Zpz_sc02171.1.g00020.1.am.mk, Zpz_sc01017.1.g00150.1.sm.mkhc, Zpz_sc00549.1.g00080.1.am.mk, Zpz_sc01167.1.g00170.1.sm.mkhc, Zpz_sc00816.1.g00110.1.sm.mkhc, Zpz_sc00278.1.g00010.1.am.mk, Zpz_sc00208.1.g00100.1.sm.mk, Zpz_sc01976.1.g00090.1.sm.mkhc, Zpz_sc01128.1.g00280.1.am.mkhc,
Zpz_sc01893.1.g00030.1.am.mk, Zpz_sc05092.1.g00010.1.sm.mkhc, Zpz_sc00636.1.g00020.1.sm.mk, Zpz_sc00900.1.g00050.1.sm.mkhc, Zpz_sc00759.1.g00100.1.sm.mk, Zpz_sc00203.1.g00020.1.am.mk, Zpz_sc03312.1.g00010.1.sm.mkhc, Zpz_sc00024.1.g00600.1.am.mk, Zpz_sc00517.1.g00140.1.sm.mk, Zpz_sc00113.1.g00660.1.sm.mkhc, Zpz_sc00438.1.g00350.1.am.mkhc, Zpz_sc00912.1.g00070.1.sm.mkhc, Zpz_sc01374.1.g00040.1.sm.mkhc, Zpz_sc05166.1.g00020.1.am.mk, Zpz_sc00265.1.g00070.1.sm.mk, Zpz_sc00979.1.g00080.1.sm.mk, Zpz_sc00828.1.g00030.1.am.mk, Zpz_sc01826.1.g00110.1.sm.mkhc, Zpz_sc03389.1.g00030.1.am.mk, Zpz_sc01253.1.g00050.1.sm.mk, Zpz_sc02451.1.g00100.1.sm.mkhc, Zpz_sc04310.1.g00030.1.am.mk, Zpz_sc00226.1.g00230.1.am.mk, Zpz_sc01019.1.g00280.1.sm.mkhc, Zpz_sc04858.1.g00020.1.am.mk
